# ONIVA01G48030 targets (part 5 of 7)

Organism: Oryza nivara
Source: PlantRegMap
Method: promoter scan with the factor's binding motif, no further support

Genes with the motif in their promoter, continued:
ONIVA09G18190, ONIVA06G14020, ONIVA08G20300, ONIVA03G35290, ONIVA01G26250, ONIVA09G04430, ONIVA07G00610, ONIVA03G21600, ONIVA08G20360, ONIVA02G11780, ONIVA04G05380, ONIVA02G30530, ONIVA08G08910, ONIVA02G32590, ONIVA10G17630, ONIVA02G35780, ONIVA01G31340, ONIVA11G22710, ONIVA07G16510, ONIVA05G04440, ONIVA04G26900, ONIVA03G35700, ONIVA06G07200, ONIVA03G05740, ONIVA05G02190,
ONIVA11G04550, ONIVA03G13140, ONIVA11G11080, ONIVA05G16510, ONIVA01G34230, ONIVA01G26140, ONIVA05G26320, ONIVA06G21790, ONIVA06G06410, ONIVA02G28810, ONIVA03G30220, ONIVA01G09860, ONIVA01G30890, ONIVA04G27340, ONIVA07G03100, ONIVA06G25410, ONIVA08G20410, ONIVA11G03520, ONIVA06G01090, ONIVA05G14170, ONIVA04G10750, ONIVA01G08220, ONIVA06G25860, ONIVA11G05640, ONIVA05G21950,
ONIVA02G08270, ONIVA06G12670, ONIVA08G18650, ONIVA12G05380, ONIVA04G14740, ONIVA08G02690, ONIVA03G33010, ONIVA05G00660, ONIVA02G00310, ONIVA08G09530, ONIVA02G20350, ONIVA06G07000, ONIVA01G18820, ONIVA06G10990, ONIVA01G27060, ONIVA06G09590, ONIVA12G18410, ONIVA01G38770, ONIVA09G16260, ONIVA07G14720, ONIVA05G01150, ONIVA11G10590, ONIVA01G44380, ONIVA04G01680, ONIVA03G31130,
ONIVA04G22690, ONIVA07G20320, ONIVA04G18130, ONIVA04G20170, ONIVA11G15510, ONIVA10G21930, ONIVA03G12450, ONIVA06G23860, ONIVA07G02640, ONIVA05G09510, ONIVA02G34650, ONIVA02G32730, ONIVA01G13370, ONIVA02G15350, EPlONIG00000000043, ONIVA08G10590, ONIVA01G15630, ONIVA09G16750, ONIVA05G09150, ONIVA03G26420, ONIVA02G05900, ONIVA10G17010, ONIVA10G06840, ONIVA11G00710, EPlONIG00000000090,
ONIVA09G16110, ONIVA01G26100, ONIVA07G22820, ONIVA10G19660, ONIVA01G28680, ONIVA02G02010, ONIVA09G16620, ONIVA03G28360, ONIVA12G02160, ONIVA05G20060, ONIVA12G17600, ONIVA01G32750, ONIVA04G10330, ONIVA07G16420, ONIVA03G38040, ONIVA03G01310, ONIVA05G12320, ONIVA02G35980, ONIVA10G16070, ONIVA04G14720, ONIVA02G25650, ONIVA07G14550, ONIVA05G04380, ONIVA11G00090, ONIVA07G03260,
ONIVA01G10800, ONIVA02G38350, ONIVA08G22350, ONIVA07G16890, ONIVA02G30780, ONIVA09G15180, ONIVA09G19710, ONIVA02G36210, ONIVA05G04770, ONIVA01G00090, ONIVA06G19390, ONIVA04G24450, ONIVA04G14650, ONIVA01G07700, ONIVA06G15450, ONIVA02G06310, ONIVA10G17030, ONIVA02G29530, ONIVA05G07640, ONIVA08G17220, ONIVA08G16210, ONIVA02G38980, ONIVA01G21400, ONIVA11G16190, ONIVA02G18690,
ONIVA10G09910, ONIVA07G10170, ONIVA01G16380, ONIVA01G22750, ONIVA12G16010, ONIVA09G14390, ONIVA02G31600, ONIVA06G08080, ONIVA03G19880, ONIVA08G20230, ONIVA01G34070, ONIVA03G02440, ONIVA03G05140, ONIVA02G05510, ONIVA11G11960, ONIVA08G24790, ONIVA08G15300, ONIVA08G03370, ONIVA09G18170, ONIVA03G18050, ONIVA04G06690, ONIVA09G03260, ONIVA05G22070, ONIVA12G01250, ONIVA01G03020,
ONIVA05G26700, ONIVA01G03060, ONIVA01G22770, ONIVA03G21700, ONIVA03G36040, ONIVA09G12830, ONIVA03G40810, ONIVA03G26580, ONIVA01G15090, ONIVA07G12610, ONIVA10G09590, ONIVA02G36660, ONIVA10G21140, ONIVA06G18410, ONIVA06G17970, ONIVA10G11770, ONIVA10G21320, ONIVA06G02590, ONIVA02G32510, ONIVA09G15450, ONIVA12G13940, ONIVA12G01190, ONIVA04G17670, ONIVA01G10040, ONIVA04G12790,
ONIVA10G05120, ONIVA08G03260, ONIVA08G02800, ONIVA08G14950, ONIVA06G29400, ONIVA03G37310, ONIVA01G36860, ONIVA11G08150, ONIVA09G15410, ONIVA04G27560, ONIVA05G03210, ONIVA12G10660, ONIVA12G18520, ONIVA06G28050, ONIVA05G13950, ONIVA03G34790, ONIVA01G20580, ONIVA06G11490, ONIVA03G07580, ONIVA06G29630, ONIVA03G42230, ONIVA07G22910, ONIVA10G06130, ONIVA06G28020, EPlONIG00000000639,
ONIVA12G07030, ONIVA10G17400, ONIVA01G50970, ONIVA05G25240, ONIVA05G15310, ONIVA02G05990, ONIVA02G21640, ONIVA08G22670, ONIVA11G10920, ONIVA09G11920, ONIVA01G20930, ONIVA06G15710, EPlONIG00000000101, ONIVA08G08880, ONIVA04G06040, ONIVA03G38460, ONIVA07G07770, ONIVA11G04580, ONIVA03G33530, ONIVA07G09030, ONIVA04G07160, ONIVA05G05870, ONIVA02G09000, ONIVA07G14990, ONIVA07G01050,
ONIVA03G09230, ONIVA02G11850, ONIVA12G13900, ONIVA11G04800, ONIVA06G12420, ONIVA09G16930, ONIVA04G02460, ONIVA08G16890, ONIVA01G05870, ONIVA04G12970, ONIVA08G26560, ONIVA08G11670, ONIVA11G16110, ONIVA01G51000, ONIVA03G33640, ONIVA05G08120, ONIVA02G32280, ONIVA06G20530, ONIVA04G29210, ONIVA01G06670, ONIVA08G02000, ONIVA03G08270, ONIVA01G00290, ONIVA04G24250, ONIVA06G21160,
ONIVA08G10720, ONIVA08G20810, ONIVA06G10970, ONIVA11G07200, ONIVA08G02430, ONIVA05G22500, ONIVA03G26610, ONIVA09G06660, ONIVA06G29490, ONIVA05G23330, ONIVA07G06360, ONIVA12G08230, ONIVA04G25070, ONIVA08G17110, ONIVA06G22460, ONIVA08G11950, ONIVA12G09880, ONIVA08G23650, ONIVA05G23670, ONIVA10G11480, ONIVA02G14010, ONIVA09G10190, ONIVA11G16450, ONIVA06G13690, ONIVA01G01010,
ONIVA01G02660, ONIVA07G00960, ONIVA01G12870, ONIVA07G23860, ONIVA10G19840, ONIVA03G08640, ONIVA11G06740, ONIVA05G24030, ONIVA02G25960, ONIVA05G16710, ONIVA03G19430, ONIVA05G22820, ONIVA03G36520, ONIVA05G16810, ONIVA01G16220, ONIVA11G08350, ONIVA01G44400, ONIVA07G22060, ONIVA05G14030, ONIVA07G23460, ONIVA08G11500, ONIVA10G08950, ONIVA01G34590, ONIVA02G22780, ONIVA04G29150,
ONIVA09G03630, ONIVA08G07990, ONIVA05G14820, ONIVA10G21900, ONIVA07G26660, ONIVA08G24220, ONIVA03G43690, ONIVA02G37000, ONIVA04G07670, ONIVA12G09460, ONIVA03G02180, ONIVA04G28790, ONIVA06G21020, ONIVA06G27530, ONIVA07G01760, ONIVA02G20810, ONIVA01G32390, ONIVA02G01600, ONIVA04G27510, ONIVA04G27780, ONIVA08G18080, ONIVA12G09000, ONIVA08G16230, ONIVA07G07740, ONIVA11G14930,
ONIVA02G22520, ONIVA05G12310, ONIVA11G10830, ONIVA01G42800, ONIVA04G29770, ONIVA02G34780, ONIVA03G12810, ONIVA02G16430, ONIVA11G21290, ONIVA10G01850, ONIVA01G04100, ONIVA03G08470, ONIVA01G38140, ONIVA03G20890, ONIVA10G21280, ONIVA01G00420, ONIVA11G04720, ONIVA05G17640, ONIVA06G23040, ONIVA05G25820, ONIVA04G11030, ONIVA10G19040, ONIVA01G05800, ONIVA01G09550, ONIVA11G15200,
ONIVA03G13650, ONIVA10G03130, ONIVA11G23070, ONIVA04G28070, ONIVA03G04730, ONIVA01G49960, ONIVA03G15410, ONIVA02G18440, ONIVA05G29310, EPlONIG00000001713, ONIVA01G37910, ONIVA01G08510, ONIVA04G04030, ONIVA11G15440, ONIVA08G03210, ONIVA04G25320, ONIVA01G44460, ONIVA07G26560, ONIVA03G16210, ONIVA08G08660, ONIVA01G25520, ONIVA08G11340, ONIVA06G20420, ONIVA06G25250, ONIVA07G05350,
ONIVA07G22990, ONIVA01G32360, ONIVA10G02350, ONIVA11G16220, ONIVA02G29560, ONIVA03G14000, ONIVA10G18310, ONIVA11G03640, ONIVA08G21690, ONIVA08G25490, ONIVA01G47080, ONIVA02G12420, ONIVA03G06740, ONIVA08G04950, ONIVA02G13140, ONIVA11G14960, ONIVA01G26710, ONIVA03G07500, ONIVA01G35250, ONIVA04G08270, ONIVA12G18890, ONIVA04G02900, ONIVA04G05750, ONIVA01G49140, ONIVA01G50730,
ONIVA01G33910, ONIVA03G07340, ONIVA10G02930, ONIVA11G15430, ONIVA07G04870, ONIVA04G21490, ONIVA10G14700, ONIVA02G11870, ONIVA01G32130, ONIVA02G25980, ONIVA07G25820, ONIVA11G01850, ONIVA03G35480, ONIVA08G06210, ONIVA06G06750, ONIVA03G02400, ONIVA05G05160, ONIVA04G29950, ONIVA11G02160, ONIVA10G02970, ONIVA01G10840, ONIVA05G19430, ONIVA01G24500, ONIVA11G13040, ONIVA07G19910,
ONIVA09G09750, ONIVA12G06240, ONIVA04G11180, ONIVA06G30470, ONIVA06G25910, ONIVA10G09280, ONIVA04G23050, ONIVA12G16050, ONIVA11G18650, ONIVA08G02740, ONIVA06G02330, ONIVA09G07220, ONIVA06G24680, ONIVA03G07740, ONIVA12G16880, ONIVA08G21670, ONIVA05G11890, ONIVA01G28660, ONIVA04G19790, ONIVA07G19840, ONIVA07G06970, ONIVA03G17900, ONIVA10G07010, ONIVA02G28540, ONIVA05G09390,
ONIVA01G34360, ONIVA08G15220, ONIVA05G22260, ONIVA03G18140, ONIVA02G34100, ONIVA12G07050, ONIVA06G29590, ONIVA04G26820, ONIVA01G45800, ONIVA01G51260, ONIVA11G19340, ONIVA06G03380, ONIVA05G01840, ONIVA05G04020, ONIVA01G05590, ONIVA01G12810, ONIVA05G11880, ONIVA01G33800, ONIVA06G28620, ONIVA01G28750, ONIVA06G11340, ONIVA01G48660, ONIVA11G11220, ONIVA07G17120, ONIVA03G25360,
ONIVA02G07330, ONIVA02G05060, ONIVA07G05410, ONIVA06G17330, ONIVA05G10710, ONIVA07G10150, ONIVA10G13990, ONIVA07G01680, ONIVA04G28230, ONIVA01G13580, ONIVA07G24870, ONIVA04G16040, ONIVA06G13840, ONIVA03G19820, ONIVA11G05400, ONIVA03G15970, ONIVA04G26030, ONIVA10G13920, ONIVA06G08620, ONIVA02G22940, ONIVA02G16620, ONIVA11G10040, ONIVA12G10950, ONIVA07G24410, ONIVA06G16170,
ONIVA02G22800, ONIVA02G13360, ONIVA01G11740, ONIVA10G14560, ONIVA12G07440, ONIVA09G00980, ONIVA01G21030, ONIVA08G19100, ONIVA02G41010, ONIVA03G12330, ONIVA06G03780, ONIVA11G13090, ONIVA01G35860, ONIVA03G33750, ONIVA05G29300, ONIVA01G07940, ONIVA03G13430, ONIVA06G06810, ONIVA09G13940, ONIVA03G34880, ONIVA06G02340, ONIVA01G35060, ONIVA02G24930, ONIVA10G10440, ONIVA10G03990,
ONIVA10G10650, ONIVA03G38710, ONIVA12G15280, ONIVA03G02600, ONIVA02G14260, ONIVA07G24750, ONIVA05G26710, ONIVA08G07500, ONIVA11G12330, ONIVA08G20770, ONIVA01G24840, ONIVA11G17700, ONIVA11G05000, ONIVA11G06690, ONIVA05G23930, ONIVA06G25920, ONIVA06G15570, ONIVA02G33100, ONIVA09G09550, ONIVA02G35300, ONIVA03G35710, ONIVA03G04180, ONIVA06G20940, ONIVA03G33150, ONIVA10G02850,
ONIVA01G48670, ONIVA06G19500, ONIVA01G10520, ONIVA02G29410, ONIVA07G24720, ONIVA08G01710, ONIVA07G01650, ONIVA05G12270, ONIVA03G41810, ONIVA02G11320, ONIVA08G11700, ONIVA03G17620, ONIVA08G09720, ONIVA09G02390, ONIVA12G11330, ONIVA05G07930, ONIVA01G35740, ONIVA05G28380, ONIVA06G18470, ONIVA10G09750, ONIVA07G10260, ONIVA03G34640, ONIVA11G05450, ONIVA02G25140, ONIVA06G13250,
ONIVA03G43700, ONIVA04G20530, ONIVA10G02420, ONIVA03G13900, ONIVA09G11110, ONIVA08G18390, ONIVA12G10760, ONIVA10G06580, ONIVA07G07200, EPlONIG00000001013, ONIVA08G26890, ONIVA12G13680, ONIVA05G04190, ONIVA05G03750, ONIVA06G01340, ONIVA02G01260, ONIVA01G01020, ONIVA08G09100, ONIVA04G18350, ONIVA01G29690, ONIVA03G12580, ONIVA06G10130, ONIVA08G08580, ONIVA12G07070, ONIVA01G03040,
ONIVA08G26700, ONIVA01G03200, ONIVA03G35490, ONIVA11G08800, ONIVA05G23090, ONIVA03G09260, ONIVA12G17380, ONIVA01G31240, ONIVA08G22060, ONIVA02G08620, ONIVA03G42440, ONIVA03G36930, ONIVA08G01820, ONIVA02G30610, ONIVA01G07750, ONIVA04G19700, ONIVA09G13300, ONIVA01G05550, ONIVA10G17810, ONIVA05G29360, ONIVA05G05140, ONIVA10G15390, ONIVA10G20460, ONIVA02G09800, ONIVA01G35580,
ONIVA01G30470, ONIVA01G06290, ONIVA07G19200, ONIVA02G25060, ONIVA08G01990, ONIVA06G30010, ONIVA11G19130, ONIVA02G38070, ONIVA03G13530, ONIVA07G19080, ONIVA08G19650, ONIVA02G15080, ONIVA09G10520, ONIVA03G29830, ONIVA11G14300, ONIVA06G09710, ONIVA11G08290, ONIVA12G14010, ONIVA02G32930, ONIVA04G00610, ONIVA03G04960, ONIVA08G03950, ONIVA07G01740, ONIVA08G12080, ONIVA07G20240,
ONIVA06G18730, ONIVA02G29500, ONIVA10G21640, ONIVA03G11560, ONIVA08G25230, ONIVA04G23780, ONIVA08G11040, ONIVA02G38970, ONIVA02G12810, ONIVA03G06100, ONIVA09G02580, ONIVA11G06350, ONIVA01G33730, ONIVA03G43470, ONIVA01G21910, ONIVA05G22520, ONIVA03G35610, ONIVA08G12790, ONIVA09G10080, ONIVA01G34160, ONIVA11G01740, ONIVA12G14910, ONIVA08G01520, ONIVA01G02830, ONIVA12G16670,
ONIVA02G19290, ONIVA02G20090, ONIVA08G15180, ONIVA11G05190, ONIVA06G02020, ONIVA02G17350, ONIVA02G17940, ONIVA05G03280, ONIVA03G33870, ONIVA07G12170, ONIVA09G19910, ONIVA04G16320, ONIVA03G17640, ONIVA05G03370, ONIVA03G05100, ONIVA09G18260, ONIVA01G06040, ONIVA07G19550, ONIVA02G25340, ONIVA03G24350, ONIVA06G16010, ONIVA09G06330, ONIVA08G22830, ONIVA04G16440, ONIVA03G19470,
ONIVA11G12380, ONIVA04G05770, ONIVA01G42440, ONIVA03G21100, ONIVA10G16170, ONIVA02G08690, ONIVA07G20480, ONIVA05G26000, ONIVA09G05630, ONIVA06G30150, ONIVA03G09530, ONIVA07G08140, ONIVA07G08620, ONIVA03G37950, ONIVA03G11930, ONIVA06G27900, ONIVA01G36110, ONIVA10G11690, ONIVA10G14370, ONIVA11G14330, ONIVA06G26770, ONIVA06G30240, ONIVA01G44180, ONIVA03G10420, ONIVA06G27460,
ONIVA07G11880, ONIVA03G20760, ONIVA01G08270, ONIVA02G11720, ONIVA02G19980, ONIVA06G20210, ONIVA06G25680, ONIVA08G09740, ONIVA11G02840, ONIVA01G09670, ONIVA10G12550, ONIVA09G14380, ONIVA03G32960, ONIVA01G52020, ONIVA12G07870, ONIVA10G02280, ONIVA03G32270, ONIVA04G11740, ONIVA09G20490, ONIVA06G10790, ONIVA06G29540, ONIVA01G09210, ONIVA12G06900, ONIVA08G03310, EPlONIG00000000892,
ONIVA05G16210, ONIVA10G16360, ONIVA07G07140, ONIVA03G18940, ONIVA02G05680, ONIVA03G38320, ONIVA03G10550, ONIVA05G01890, ONIVA01G01050, ONIVA01G06440, ONIVA03G00400, ONIVA10G15990, ONIVA06G23840, ONIVA10G04860, ONIVA09G18950, ONIVA01G05660, ONIVA04G14660, ONIVA01G28260, ONIVA01G12200, ONIVA02G12620, ONIVA07G07590, ONIVA09G03510, ONIVA11G16860, ONIVA07G13030, ONIVA04G17830,
ONIVA03G34050, ONIVA02G26690, ONIVA06G05470, ONIVA11G00230, ONIVA05G25610, ONIVA07G05990, ONIVA01G15920, ONIVA10G06790, ONIVA09G07240, ONIVA02G33090, ONIVA02G17140, ONIVA08G16800, ONIVA03G42040, ONIVA04G11760, ONIVA12G01920, ONIVA02G15160, ONIVA03G21360, ONIVA07G22430, ONIVA01G42090, ONIVA03G01220, ONIVA09G16070, ONIVA01G36350, ONIVA08G14360, ONIVA12G05010, EPlONIG00000001751,
ONIVA04G26020, ONIVA12G17360, ONIVA04G02160, ONIVA02G33670, ONIVA03G16730, ONIVA03G12620, ONIVA09G18400, ONIVA01G16830, ONIVA04G12270, ONIVA02G19080, ONIVA07G03090, ONIVA04G25330, ONIVA02G00690, ONIVA02G28370, ONIVA02G28480, ONIVA01G22850, ONIVA11G14190, ONIVA05G08230, ONIVA03G01100, ONIVA03G01630, ONIVA05G12670, ONIVA09G16020, ONIVA03G41160, ONIVA08G09030, ONIVA03G34170,
ONIVA01G10640, ONIVA04G15270, ONIVA04G07910, ONIVA10G15560, ONIVA03G38960, ONIVA01G25930, ONIVA02G24000, ONIVA07G01620, ONIVA06G25280, ONIVA10G16990, ONIVA03G02860, ONIVA02G12400, ONIVA01G34200, ONIVA02G09960, ONIVA06G11270, ONIVA07G07690, ONIVA03G08650, ONIVA06G31510, ONIVA11G09710, ONIVA05G11470, ONIVA03G33280, ONIVA10G01350, ONIVA09G08420, ONIVA04G04610, ONIVA12G04400,
ONIVA08G01320, ONIVA01G37690, ONIVA03G00790, ONIVA01G18840, ONIVA11G10150, ONIVA02G14500, ONIVA07G00460, ONIVA05G16450, ONIVA09G15790, ONIVA05G29680, ONIVA07G23290, ONIVA02G08160, ONIVA03G18190, ONIVA02G21560, ONIVA05G20380, ONIVA02G07500, ONIVA05G08800, ONIVA01G41100, ONIVA11G03320, ONIVA03G26950, ONIVA05G20570, ONIVA12G02430, ONIVA01G40470, ONIVA12G02650, ONIVA01G34270,
ONIVA05G06050, ONIVA03G02510, ONIVA10G08640, ONIVA12G09250, ONIVA12G18620, ONIVA12G04740, ONIVA12G03610, ONIVA11G22150, ONIVA06G21700, ONIVA09G04280, ONIVA06G25850, ONIVA03G15050, ONIVA05G15000, ONIVA12G10170, ONIVA08G23950, ONIVA02G22440, ONIVA01G03690, ONIVA05G07340, ONIVA07G21440, ONIVA03G32410, ONIVA12G18590, ONIVA01G08400, ONIVA12G07130, ONIVA03G04100, ONIVA03G34600,
ONIVA01G25430, ONIVA05G28630, ONIVA01G01500, ONIVA02G15150, ONIVA06G22930, ONIVA08G17100, ONIVA07G20230, ONIVA03G21050, ONIVA02G03870, ONIVA01G19630, ONIVA01G41060, ONIVA06G22270, ONIVA10G09660, ONIVA01G40160, ONIVA03G29680, ONIVA02G03820, ONIVA01G33280, ONIVA01G34700, ONIVA05G14800, ONIVA05G27170, ONIVA07G06560, ONIVA01G31070, ONIVA08G16430, EPlONIG00000000261, ONIVA10G21600,
ONIVA08G03350, ONIVA03G11720, ONIVA10G12500, ONIVA03G42600, ONIVA07G03520, ONIVA09G14580, ONIVA04G12430, ONIVA05G01330, ONIVA09G12630, ONIVA05G29880, ONIVA10G01990, ONIVA04G12830, ONIVA02G13870, ONIVA07G06320, EPlONIG00000000040, ONIVA06G04750, ONIVA02G36590, ONIVA03G42520, ONIVA05G12060, ONIVA01G39000, ONIVA07G02490, ONIVA08G03940, ONIVA03G02130, ONIVA12G00980, ONIVA04G20680,
ONIVA09G11910, ONIVA08G09140, ONIVA08G24730, ONIVA07G10780, ONIVA08G18710, ONIVA10G19410, ONIVA01G49340, ONIVA08G02780, ONIVA08G24870, ONIVA01G44590, ONIVA01G46380, ONIVA08G11560, ONIVA02G22640, ONIVA03G10710, ONIVA04G21590, ONIVA05G18040, ONIVA06G01810, ONIVA12G01640, ONIVA06G18870, ONIVA05G11730, ONIVA03G34730, ONIVA07G12760, ONIVA02G00730, ONIVA04G29290, ONIVA01G51850,
ONIVA05G06710, ONIVA06G30850, ONIVA07G16930, ONIVA01G17450, ONIVA05G29010, ONIVA07G18720, ONIVA02G10120, ONIVA11G03080, ONIVA02G00430, ONIVA02G37900, ONIVA02G11490, ONIVA09G06430, ONIVA10G14920, ONIVA01G50670, ONIVA08G23160, ONIVA03G25720, ONIVA08G14320, ONIVA11G20580, ONIVA02G30990, ONIVA07G17970, ONIVA06G24090, ONIVA01G39720, ONIVA09G04500, ONIVA04G29840, ONIVA06G11070,
ONIVA02G13380, ONIVA06G26040, ONIVA07G08430, ONIVA01G18640, ONIVA10G19030, ONIVA01G39140, ONIVA01G07950, ONIVA08G26690, ONIVA05G26530, ONIVA03G03110, ONIVA01G47280, ONIVA09G02600, ONIVA10G04610, ONIVA04G09870, ONIVA01G23860, ONIVA03G27930, ONIVA06G03220, ONIVA09G16470, ONIVA09G13950, ONIVA03G44060, ONIVA02G26560, ONIVA08G01930, ONIVA01G16510, ONIVA03G14550, ONIVA10G01310,
ONIVA05G27600, ONIVA07G21640, ONIVA03G05420, ONIVA07G03310, ONIVA02G25780, ONIVA02G22610, ONIVA01G13360, ONIVA02G20720, ONIVA08G03650, ONIVA04G20520, ONIVA10G08550, ONIVA04G26060, ONIVA07G17980, ONIVA02G08280, ONIVA11G11050, ONIVA07G13930, ONIVA02G33580, ONIVA03G22720, ONIVA11G03700, ONIVA09G17000, ONIVA01G40110, ONIVA06G17390, ONIVA03G43770, ONIVA05G08420, ONIVA02G41230,
ONIVA03G05940, ONIVA05G06920, ONIVA11G00140, ONIVA01G03370, ONIVA09G01880, ONIVA11G15050, ONIVA10G10660, ONIVA10G15670, ONIVA07G03340, ONIVA01G14040, ONIVA11G17930, ONIVA01G48040, ONIVA01G28300, ONIVA08G19150, ONIVA05G06010, ONIVA06G12350, ONIVA03G11590, ONIVA11G00170, EPlONIG00000001630, ONIVA08G01050, ONIVA04G00080, ONIVA07G02110, ONIVA07G17920, ONIVA11G22270, ONIVA06G27210,
ONIVA05G05590, ONIVA03G31850, ONIVA01G50560, ONIVA11G18040, ONIVA11G02370, ONIVA02G39290, ONIVA04G16370, ONIVA09G10910, ONIVA09G15240, ONIVA05G24710, ONIVA11G02300, ONIVA05G21720, ONIVA03G23400, ONIVA03G15330, ONIVA02G39200, ONIVA04G14220, ONIVA03G00050, ONIVA09G14520, ONIVA03G19130, ONIVA02G07790, ONIVA02G23190, ONIVA04G12190, ONIVA12G07210, ONIVA03G11430, EPlONIG00000001459,
ONIVA09G16490, ONIVA04G23370, ONIVA07G06290, ONIVA03G33240, ONIVA01G07970, ONIVA04G04930, ONIVA07G24330, ONIVA10G03120, ONIVA03G29300, ONIVA05G17000, ONIVA09G18810, ONIVA09G00160, ONIVA03G05550, ONIVA05G09370, ONIVA12G06130, ONIVA07G09370, ONIVA11G12960, ONIVA03G39850, ONIVA08G19590, ONIVA08G05400, ONIVA01G14340, ONIVA02G07160, ONIVA11G17570, ONIVA09G13450, ONIVA09G19370,
ONIVA12G12260, ONIVA11G08920, ONIVA01G09510, ONIVA02G16880, ONIVA02G35490, ONIVA10G11660, ONIVA07G01980, ONIVA05G19040, ONIVA07G18090, ONIVA05G17390, ONIVA08G17760, ONIVA08G15980, ONIVA10G07080, ONIVA07G26990, ONIVA02G40080, ONIVA07G00550, ONIVA08G00090, ONIVA03G28950, ONIVA10G18340, ONIVA03G39230, ONIVA02G12590, ONIVA07G05150, EPlONIG00000001567, ONIVA02G38630, ONIVA01G37850,
ONIVA12G08540, ONIVA05G16670, ONIVA01G07920, ONIVA02G17370, ONIVA01G22000, ONIVA06G07850, ONIVA06G02250, ONIVA08G25060, ONIVA11G17310, ONIVA05G19940, ONIVA10G02700, ONIVA10G12620, ONIVA01G07050, ONIVA02G06210, ONIVA07G16260, ONIVA03G37970, ONIVA02G04960, ONIVA08G16510, ONIVA10G02770, ONIVA08G11930, ONIVA07G06010, ONIVA06G18980, ONIVA07G20380, ONIVA10G05570, ONIVA10G12530,
ONIVA03G11520, ONIVA02G10900, ONIVA12G02880, ONIVA01G35490, ONIVA04G27870, ONIVA08G15650, ONIVA03G18230, ONIVA06G00760, ONIVA07G04110, ONIVA11G10580, ONIVA12G06990, ONIVA07G26180, ONIVA01G19460, ONIVA04G24430, ONIVA01G12500, ONIVA11G18270, ONIVA12G13070, ONIVA09G00290, ONIVA03G18490, ONIVA04G07890, ONIVA09G06950, ONIVA08G04640, ONIVA05G05710, ONIVA02G08350, ONIVA10G00620,
ONIVA02G07990, ONIVA03G29020, ONIVA08G20220, ONIVA03G21150, ONIVA04G14340, ONIVA04G27860, ONIVA06G24200, ONIVA06G10560, ONIVA04G11830, ONIVA02G04060, ONIVA06G24760, ONIVA04G19340, ONIVA05G07160, ONIVA09G19750, ONIVA01G27910, ONIVA02G14880, ONIVA05G18960, ONIVA02G29280, ONIVA03G27600, ONIVA10G00360, ONIVA12G17340, ONIVA09G17490, ONIVA02G14330, ONIVA01G19550, ONIVA02G18640,
ONIVA04G06460, ONIVA04G23590, ONIVA01G11590, ONIVA01G40870, ONIVA02G41290, ONIVA04G15090, ONIVA09G16520, ONIVA03G16970, ONIVA03G43370, ONIVA01G03440, ONIVA09G01650, ONIVA01G23880, ONIVA06G00570, ONIVA01G43300, ONIVA06G11620, ONIVA10G01450, ONIVA02G13410, ONIVA06G23870, ONIVA03G30430, ONIVA06G30760, ONIVA02G01010, ONIVA06G05080, ONIVA06G03680, ONIVA06G16600, ONIVA03G24610,
ONIVA09G03590, ONIVA07G07300, ONIVA11G00790, ONIVA08G24420, ONIVA12G03840, ONIVA02G33110, ONIVA11G20300, ONIVA05G02970, ONIVA03G22310, ONIVA03G07720, ONIVA04G13020, ONIVA10G16130, ONIVA03G35150, ONIVA03G30500, ONIVA09G05930, ONIVA08G10580, ONIVA08G13980, ONIVA05G21620, ONIVA07G15610, ONIVA04G16500, ONIVA11G14020, ONIVA12G08570, ONIVA02G19700, ONIVA01G21330, ONIVA11G10860,
ONIVA10G15410, ONIVA01G37960, ONIVA07G05380, ONIVA02G33810, ONIVA10G03960, ONIVA12G03040, EPlONIG00000001177, ONIVA10G11490, ONIVA08G23520, ONIVA06G22580, ONIVA07G14610, ONIVA02G25360, ONIVA07G19230, ONIVA12G17150, ONIVA04G24910, ONIVA08G25510, ONIVA04G19110, ONIVA07G06260, ONIVA09G11300, ONIVA04G19800, ONIVA03G44070, ONIVA07G12050, ONIVA03G27970, ONIVA08G05300, ONIVA02G10080,
ONIVA06G03340, ONIVA03G34380, ONIVA07G24110, ONIVA12G01910, ONIVA06G01700, ONIVA11G04640, ONIVA10G08500, ONIVA04G20220, ONIVA04G06500, ONIVA04G26100, ONIVA03G08620, ONIVA01G06250, ONIVA10G17250, ONIVA04G23130, ONIVA07G07810, ONIVA01G01620, ONIVA08G04010, ONIVA10G05320, ONIVA04G28440, ONIVA07G13320, ONIVA11G15290, ONIVA02G07260, ONIVA03G29310, ONIVA11G03530, ONIVA11G02570,
ONIVA12G02110, ONIVA06G06650, ONIVA09G17310, ONIVA01G32290, ONIVA11G19160, ONIVA03G32950, ONIVA03G37710, ONIVA03G22000, ONIVA05G26230, ONIVA08G11000, ONIVA02G11040, ONIVA02G30000, ONIVA02G22670, ONIVA01G02520, ONIVA11G07850, ONIVA05G26380, ONIVA06G05840, ONIVA03G39150, ONIVA05G09970, ONIVA02G12500, ONIVA10G02200, ONIVA07G23070, ONIVA12G01990, ONIVA02G09880, ONIVA05G04150,
ONIVA08G19560, ONIVA02G40630, ONIVA03G04910, ONIVA10G21440, ONIVA01G05760, ONIVA10G03170, ONIVA08G24130, ONIVA02G25260, ONIVA09G04750, ONIVA02G29820, ONIVA10G15250, ONIVA04G14810, ONIVA11G19720, ONIVA01G23080, ONIVA02G21460, ONIVA07G11920, ONIVA10G19060, ONIVA01G38170, ONIVA11G04660, ONIVA08G17480, ONIVA04G21620, ONIVA05G08380, ONIVA02G14480, EPlONIG00000001896, ONIVA03G06180,
ONIVA02G05870, ONIVA01G11880, ONIVA01G12890, ONIVA03G43140, ONIVA05G03620, ONIVA09G09920, ONIVA10G08310, ONIVA10G20840, ONIVA10G20770, ONIVA06G12970, ONIVA09G04540, ONIVA04G16340, ONIVA01G12950, ONIVA12G14550, ONIVA12G15100, ONIVA12G17930, ONIVA03G34830, ONIVA02G05550, ONIVA03G05560, ONIVA10G09200, ONIVA03G36050, ONIVA02G34310, ONIVA02G11520, ONIVA11G04750, ONIVA08G11250,
ONIVA05G02960, ONIVA05G07960, ONIVA08G10240, ONIVA12G08520, ONIVA01G43480, ONIVA07G14760, ONIVA02G23170, ONIVA06G02740, ONIVA03G02090, ONIVA09G20240, ONIVA07G09280, ONIVA04G16670, ONIVA11G07460, ONIVA02G33960, ONIVA09G12210, ONIVA03G06950, ONIVA03G23170, ONIVA08G24170, ONIVA04G00400, ONIVA07G21890, ONIVA06G25870, ONIVA06G14640, ONIVA11G02510, ONIVA03G37370, ONIVA07G26340,
ONIVA07G23830, ONIVA02G40720, ONIVA02G30510, ONIVA09G18000, ONIVA06G00240, ONIVA10G09500, ONIVA02G38210, ONIVA08G20440, ONIVA01G23820, ONIVA03G33030, ONIVA12G00500, ONIVA06G11960, ONIVA03G38470, ONIVA02G14590, ONIVA01G50930, ONIVA01G39630, ONIVA07G26200, ONIVA01G08490, ONIVA01G26230, ONIVA04G14430, ONIVA09G09070, ONIVA03G18330, EPlONIG00000000968, ONIVA03G05540, ONIVA01G51930,
ONIVA09G05670, ONIVA05G25900, ONIVA08G17930, ONIVA11G04500, ONIVA01G51180, ONIVA03G38350, ONIVA05G00680, ONIVA03G15720, ONIVA08G12840, ONIVA01G04700, ONIVA05G01250, ONIVA01G47450, ONIVA01G12220, ONIVA04G09320, ONIVA11G09090, ONIVA10G08010, ONIVA04G10690, ONIVA07G24200, ONIVA01G18150, ONIVA04G16840, ONIVA08G19570, ONIVA08G16370, ONIVA06G01770, ONIVA03G11440, ONIVA01G02390,
ONIVA01G14160, ONIVA07G20210, ONIVA04G11520, ONIVA10G00600, ONIVA10G15090, ONIVA04G26600, ONIVA02G13800, ONIVA10G21290, ONIVA02G39710, ONIVA05G17200, ONIVA01G31710, ONIVA07G02510, ONIVA01G14380, ONIVA11G01680, ONIVA02G11510, ONIVA08G12900, ONIVA01G30200, ONIVA02G02080, ONIVA03G09770, ONIVA01G13600, ONIVA06G11160, ONIVA03G38630, ONIVA07G09890, ONIVA01G38500, ONIVA11G17860,
ONIVA09G16830, ONIVA10G10830, ONIVA04G12050, ONIVA05G22470, ONIVA10G00130, ONIVA11G09360, ONIVA01G50720, ONIVA11G08470, ONIVA04G03930, ONIVA04G28370, ONIVA05G29830, ONIVA08G24490, ONIVA10G21110, ONIVA03G15270, ONIVA08G03510, ONIVA01G09580, ONIVA06G16940, ONIVA05G06410, ONIVA03G24320, ONIVA03G20100, ONIVA06G25340, ONIVA02G30300, ONIVA01G33700, ONIVA12G17040, ONIVA10G19780,
ONIVA01G11430, ONIVA02G32470, ONIVA04G01770, ONIVA01G08370, ONIVA02G16720, ONIVA05G09920, ONIVA12G04430, ONIVA10G19320, ONIVA07G11340, ONIVA02G02670, ONIVA02G03630, ONIVA07G19170, ONIVA07G04860, ONIVA07G11010, ONIVA07G09820, ONIVA05G14590, ONIVA04G22330, ONIVA05G19470, ONIVA04G29920, ONIVA06G15030, ONIVA03G38850, ONIVA01G16630, ONIVA12G13980, ONIVA03G35260, ONIVA08G12020,
ONIVA10G12090, ONIVA06G14050, ONIVA06G03530, ONIVA05G09240, ONIVA12G08370, ONIVA07G03000, ONIVA11G01730, ONIVA03G43930, ONIVA08G07070, ONIVA03G27980, ONIVA01G00870, ONIVA01G34080, ONIVA03G23320, ONIVA11G21670, ONIVA04G25960, ONIVA10G21780, ONIVA12G14830, ONIVA05G00110, ONIVA08G12510, ONIVA05G18920, ONIVA03G43500, ONIVA11G10420, ONIVA03G08200, ONIVA05G26810, ONIVA02G21660,
ONIVA02G12830, ONIVA07G03730, ONIVA11G15110, ONIVA02G17060, ONIVA05G07700, ONIVA08G24680, ONIVA03G39290, EPlONIG00000000042, ONIVA11G19680, ONIVA05G00490, ONIVA02G29320, ONIVA02G36780, ONIVA01G15000, ONIVA01G17650, ONIVA02G27020, ONIVA10G17900, EPlONIG00000001136, ONIVA05G09780, ONIVA03G37530, ONIVA12G13580, ONIVA01G50290, ONIVA04G00490, ONIVA10G20350, ONIVA06G27910, ONIVA10G03740,
ONIVA02G11860, ONIVA12G17100, ONIVA03G11790, ONIVA01G12630, ONIVA07G00330, ONIVA04G23720, ONIVA08G07250, ONIVA06G28070, ONIVA08G04440, ONIVA05G16050, ONIVA11G22310, ONIVA08G00540, ONIVA06G23150, ONIVA12G00750, ONIVA04G13570, EPlONIG00000000744, ONIVA09G00800, ONIVA06G11790, ONIVA05G16660, ONIVA11G05170, ONIVA01G12990, ONIVA02G03650, ONIVA12G09750, ONIVA01G44680, ONIVA01G19080,
ONIVA01G08210, ONIVA09G19200, ONIVA10G06010, ONIVA10G08210, ONIVA03G28450, ONIVA02G36470, ONIVA02G36910, ONIVA08G14490, ONIVA08G19690, ONIVA07G14350, ONIVA02G22690, ONIVA01G41850, ONIVA12G00740, ONIVA11G05720, ONIVA07G15460, ONIVA07G01470, ONIVA07G01950, ONIVA09G17140, ONIVA08G10930, ONIVA11G18840, ONIVA05G13330, ONIVA11G20480, ONIVA04G29390, ONIVA01G19780, ONIVA11G04780,
ONIVA02G00360, ONIVA07G09500, ONIVA06G09580, ONIVA06G25380, ONIVA05G25340, ONIVA01G02810, ONIVA08G20700, ONIVA01G45480, ONIVA09G14780, ONIVA02G00190, ONIVA10G07990, ONIVA08G03160, ONIVA12G17770, ONIVA11G17770, ONIVA06G00850, ONIVA07G04150, ONIVA12G07920, ONIVA08G23430, ONIVA05G23400, ONIVA01G12920, ONIVA03G04890, ONIVA10G16980, ONIVA06G09220, ONIVA01G15160, ONIVA05G16140,
EPlONIG00000001182, ONIVA03G06640, ONIVA02G18860, ONIVA01G26360, ONIVA06G02270, ONIVA04G18320, ONIVA02G04460, ONIVA06G07740, ONIVA01G16550, ONIVA10G18030, ONIVA05G11440, ONIVA02G38620, ONIVA03G19710, ONIVA06G31250, ONIVA07G18830, ONIVA03G28340, ONIVA08G00650, ONIVA03G42080, ONIVA05G13470, ONIVA09G04810, ONIVA11G21530, ONIVA01G31400, ONIVA03G22150, ONIVA03G12460, ONIVA05G05110,
ONIVA12G16440, ONIVA10G04850, ONIVA06G19160, ONIVA09G02370, ONIVA09G15440, ONIVA08G16990, ONIVA02G39300, ONIVA03G11840, ONIVA03G34950, ONIVA01G36550, ONIVA03G17780, ONIVA02G36640, ONIVA02G41080, ONIVA03G26070, ONIVA02G38540, ONIVA09G15520, ONIVA02G06640, ONIVA03G36960, ONIVA04G05560, ONIVA01G23750, ONIVA11G08770, ONIVA11G23170, ONIVA05G02750, ONIVA03G35500, ONIVA01G35170,
EPlONIG00000001703, ONIVA05G28140, ONIVA01G45110, ONIVA11G09780, ONIVA07G11420, ONIVA01G10060, ONIVA10G07330, ONIVA06G07400, ONIVA05G30000, ONIVA01G15560, ONIVA10G17830, ONIVA02G25730, ONIVA02G31490, ONIVA06G01400, ONIVA11G18280, ONIVA09G00760, ONIVA08G23100, ONIVA04G25440, ONIVA11G13020, ONIVA02G04740, ONIVA05G20870, ONIVA07G23580, ONIVA04G22920, ONIVA08G02640, ONIVA06G10950,
ONIVA08G09430, ONIVA04G27950, ONIVA01G44170, ONIVA05G16490, ONIVA05G01660, ONIVA09G18530, ONIVA09G14250, ONIVA11G08230, ONIVA05G04030, ONIVA06G07130, ONIVA01G20230, ONIVA03G27050, ONIVA11G02290, ONIVA07G04960, ONIVA10G00040, ONIVA01G47140, ONIVA01G11650, ONIVA02G01100, ONIVA02G03830, ONIVA03G27080, ONIVA02G36370, ONIVA07G02520, ONIVA02G29640, ONIVA01G16410, ONIVA04G01990,
ONIVA05G10520, ONIVA02G29790, ONIVA04G10060, ONIVA12G12310, ONIVA01G47010, ONIVA06G15870, ONIVA01G46310, EPlONIG00000000028, ONIVA05G18500, ONIVA08G14960, ONIVA01G46100, ONIVA12G13290, ONIVA06G10980, ONIVA06G08540, ONIVA04G03490, ONIVA04G05200, ONIVA12G06560, ONIVA05G14860, ONIVA02G02920, ONIVA03G33000, ONIVA06G18060, ONIVA10G20220, ONIVA10G11460, ONIVA02G14400, ONIVA03G17820,
ONIVA12G11840, ONIVA11G12690, ONIVA06G03570, ONIVA03G38600, ONIVA10G08290, ONIVA01G43200, EPlONIG00000001404, ONIVA02G13340, ONIVA12G18680, EPlONIG00000001406, ONIVA09G08380, ONIVA08G25560, ONIVA06G29870, ONIVA12G04750, ONIVA01G08340, ONIVA03G28510, ONIVA01G35590, ONIVA07G12970, ONIVA11G02070, ONIVA07G19320, ONIVA10G17680, ONIVA06G23960, ONIVA01G06490, ONIVA09G04370, ONIVA01G41190,
ONIVA07G22390, ONIVA02G29210, ONIVA10G19440, ONIVA06G03120, ONIVA11G02600, ONIVA03G20930, ONIVA04G21460, ONIVA01G14510, ONIVA06G02970, ONIVA02G40670, ONIVA06G16180, ONIVA06G26170, ONIVA02G27450, ONIVA10G08510, ONIVA02G38320, ONIVA02G04840, EPlONIG00000001315, ONIVA10G01210, ONIVA01G22950, ONIVA05G01270, ONIVA04G20610, ONIVA02G06840, ONIVA11G21250, ONIVA08G17350, ONIVA08G16160,
ONIVA08G14380, ONIVA02G23880, ONIVA01G38430, ONIVA04G18190, ONIVA01G33950, ONIVA11G14250, ONIVA03G31690, ONIVA02G14890, ONIVA06G31400, ONIVA08G04210, ONIVA11G15610, ONIVA07G17810, ONIVA01G27320, ONIVA06G00010, ONIVA12G16660, ONIVA04G01220, ONIVA02G08590, ONIVA11G08120, ONIVA05G02370, ONIVA03G40190, ONIVA07G27050, ONIVA03G27430, ONIVA06G20510, ONIVA07G11540, ONIVA05G06210,
ONIVA09G06700, ONIVA02G07050, ONIVA03G22320, ONIVA10G21830, ONIVA02G23980, ONIVA10G10420, ONIVA02G26100, ONIVA04G27970, ONIVA05G25950, ONIVA07G22250, ONIVA08G08900, ONIVA12G02020, ONIVA01G19410, ONIVA10G20020, ONIVA01G28820, ONIVA04G18690, ONIVA01G45820, ONIVA10G14430, EPlONIG00000000178, ONIVA01G28720, ONIVA09G04200, ONIVA05G06960, ONIVA05G20700, ONIVA10G09070, ONIVA05G29190,
ONIVA08G23510, ONIVA01G30580, ONIVA06G25590, ONIVA05G08350, ONIVA02G15930, ONIVA06G28520, ONIVA05G15510, ONIVA02G36230, ONIVA06G19000, ONIVA09G20680, ONIVA11G06560, ONIVA06G27190, ONIVA04G28010, ONIVA09G08860, ONIVA10G15210, ONIVA06G09090, ONIVA02G15940, ONIVA12G11480, ONIVA06G15460, ONIVA07G13210, ONIVA02G39780, ONIVA08G26810, ONIVA03G04830, ONIVA06G17560, ONIVA01G19890,
ONIVA09G00940, ONIVA01G00190, ONIVA02G01200, ONIVA03G43300, ONIVA08G21120, ONIVA09G19930, ONIVA05G04070, ONIVA06G15520, ONIVA09G01080, ONIVA07G16630, ONIVA03G39100, ONIVA03G17330, ONIVA01G09160, ONIVA09G20380, ONIVA03G17140, ONIVA04G25780, ONIVA01G39940, ONIVA12G05810, ONIVA12G01200, ONIVA06G18780, ONIVA10G01340, ONIVA10G20930, ONIVA04G29470, ONIVA12G11350, ONIVA03G41560,
ONIVA12G01120, ONIVA12G11580, ONIVA06G25580, ONIVA07G12950, ONIVA06G03510, ONIVA01G10030, ONIVA11G13080, ONIVA03G22830, ONIVA04G08920, ONIVA04G14150, ONIVA04G27890, ONIVA02G37440, ONIVA01G08730, ONIVA05G28900, ONIVA07G02440, ONIVA07G26770, ONIVA06G03460, ONIVA12G08240, ONIVA03G40740, ONIVA04G29610, ONIVA08G26390, ONIVA05G05560, ONIVA02G39510, ONIVA02G04930, ONIVA06G23790,
ONIVA01G18880, ONIVA01G22210, ONIVA03G20220, ONIVA12G18240, ONIVA01G04870, ONIVA09G15400, ONIVA09G14430, ONIVA05G11320, ONIVA04G12370, ONIVA02G00600, ONIVA03G09960, ONIVA04G22580, ONIVA11G12320, ONIVA06G18790, ONIVA04G18570, ONIVA06G12880, ONIVA10G12560, ONIVA01G18760, ONIVA08G20180, ONIVA04G01930, ONIVA04G02690, ONIVA09G02360, ONIVA05G23760, ONIVA01G42750, ONIVA07G12780,
ONIVA10G15270, ONIVA02G08780, ONIVA03G20090, ONIVA06G00500, ONIVA04G02180, ONIVA02G16930, ONIVA02G02690, ONIVA08G14530, ONIVA06G12570, ONIVA07G00260, ONIVA06G14550, ONIVA01G25550, EPlONIG00000000288, ONIVA05G01280, ONIVA07G16060, ONIVA07G05270, ONIVA11G18450, ONIVA03G23900, ONIVA02G07840, ONIVA04G17730, ONIVA05G25190, ONIVA02G02510, ONIVA01G01480, ONIVA03G05680, ONIVA02G09130
